Glycerolipid metabolism in Levilinea saccharolytica KIBI 1
Subsystem of EMBL GEMs Levilinea saccharolytica KIBI 1, a genome-scale metabolic model of Levilinea saccharolytica KIBI 1. It holds 3 reactions and 4 genes.
The model file names no subsystems; reactions are grouped by the subsystem or pathway that their identifiers have in BiGG, VMH, KEGG or MetaCyc, so a group may be only a fragment of its pathway.

1. Alcohol dehydrogenase  glycerol  NADP, EC 1.1.1.72
   D-Glyceraldehyde + H+ + NADPH → Glycerol + NADP+  (cytosol)
   Genes: WP_062416809.1 or WP_062417288.1

2. Dihydroxyacetone kinase, EC 2.7.1.29
   ATP + Dihydroxyacetone → ADP + Dihydroxyacetone phosphate + H+  (cytosol)
   Genes: WP_062419428.1

3. D-Glyceraldehyde dehydrogenase, EC 1.2.1.3
   D-Glyceraldehyde + H2O + NAD+ → (R)-Glycerate + 2 H+ + NADH  (cytosol)
   Genes: WP_062419503.1

Genes: WP_062416809.1, WP_062417288.1, WP_062419428.1, WP_062419503.1